Protein translocation > chloroplast > outer envelope insertion system > chaperone (AKR2)
Durio zibethinus, MapMan bin assignment (PLAZA 5.0)

Identifier: 23.1.1.1
Parent bin: Protein translocation > chloroplast > outer envelope insertion system

Genes assigned to this bin (3):
- Duzib052G0449
- Duzib248G0051
- Duzib132G1137
